L-phenylalanine degradation in Edaphobacter aggregans

Class: Amino-acid degradation. Proteins placed by automatic annotation (unreviewed entries).

Sub-pathway: acetoacetate and fumarate from L-phenylalanine
Step 4 of 6: homogentisate 1,2-dioxygenase (EC 1.13.11.5). Genes: hmgA (EDE15_1257, A0A3R9WF94)
  homogentisate + O2 = 4-maleylacetoacetate + H(+) [RHEA:15449]

Not placed at a step:
Other members. Genes: EDE15_3736 (A0A3R9PBS3)
